Carbohydrate-active enzymes of one genome, by CAZy family (locus or protein name [GenBank protein]).
Glycoside Hydrolases (GH) in 43 proteins; GlycosylTransferases (GT) in 36 proteins; Polysaccharide Lyases (PL) in 2 proteins; Carbohydrate Esterases (CE) in 6 proteins; Carbohydrate-Binding Modules (CBM) in 12 proteins

GH3
  MAFF301560_23710 (NagZ) [BCM02984.1]
GH5
  MAFF301560_36330 (EgL) [BCM04246.1]
GH6+CBM2
  MAFF301560_40040 [BCM04617.1]
GH13
  MAFF301560_37030 [BCM04316.1]
  MAFF301560_37080 [BCM04321.1]
GH15
  MAFF301560_19700 [BCM02583.1]
GH18+CBM5
  MAFF301560_37420 [BCM04355.1]
GH23
  MAFF301560_24630 [BCM03076.1]
  MAFF301560_34410 [BCM04054.1]
  MAFF301560_12220 [BCM01835.1]
  MAFF301560_27520 [BCM03365.1]
  MAFF301560_06780 [BCM01291.1]
GH23+CBM50
  MAFF301560_16510 [BCM02264.1]
GH24
  MAFF301560_02420 [BCM00855.1]
  MAFF301560_25490 [BCM03162.1]
GH28
  MAFF301560_18390 (PehX) [BCM02452.1]
  MAFF301560_43020 (PglA) [BCM04915.1]
  MAFF301560_42540 [BCM04867.1]
GH31
  MAFF301560_23570 [BCM02970.1]
GH32
  MAFF301560_46870 (ScrB) [BCM05300.1]
GH37
  MAFF301560_37440 (TreA) [BCM04357.1]
GH73
  MAFF301560_38110 (FlgJ) [BCM04424.1]
GH77
  MAFF301560_37040 [BCM04317.1]
GH102
  MAFF301560_06170 [BCM01230.1]
GH103
  MAFF301560_25070 [BCM03120.1]
  MAFF301560_46430 (Hopaj1) [BCM05256.1]
GH135
  MAFF301560_35520 [BCM04165.1]
GH166+CE21
  MAFF301560_12370 (PelA) [BCM01850.1]
  MAFF301560_03180 [BCM00931.1]
GH186
  MAFF301560_04010 (OpgD) [BCM01014.1]
  MAFF301560_37300 (MdoD) [BCM04343.1]
  MAFF301560_05840 (OpgG) [BCM01197.1]
GH191
  MAFF301560_12680 [BCM01881.1]
GHnc
  MAFF301560_46730 [BCM05286.1]
  MAFF301560_05960 [BCM01209.1]
  MAFF301560_42620 [BCM04875.1]
  MAFF301560_18660 [BCM02479.1]
GHnc+GH13
  MAFF301560_37090 (GlgE) [BCM04322.1]
GT1
  MAFF301560_07910 (fragment) [BCM01404.1]
GT2
  MAFF301560_21030 [BCM02716.1]
  MAFF301560_13100 [BCM01923.1]
  MAFF301560_37540 (HmsR) [BCM04367.1]
  MAFF301560_38270 [BCM04440.1]
  MAFF301560_27970 [BCM03410.1]
  MAFF301560_13090 [BCM01922.1]
  MAFF301560_38480 [BCM04461.1]
  MAFF301560_05830 (OpgH) [BCM01196.1]
  MAFF301560_27990 [BCM03412.1]
  MAFF301560_13080 [BCM01921.1]
  MAFF301560_30640 [BCM03677.1]
GT4
  MAFF301560_14270 [BCM02040.1]
  MAFF301560_44110 [BCM05024.1]
  MAFF301560_44070 [BCM05020.1]
  MAFF301560_12420 (PelF) [BCM01855.1]
GT5
  MAFF301560_37100 (GlgA) [BCM04323.1]
GT9
  MAFF301560_29280 (RfaF) [BCM03541.1]
  MAFF301560_40400 (Waac2) [BCM04653.1]
  MAFF301560_27930 (Waac1) [BCM03406.1]
GT19
  MAFF301560_20050 (LpxB) [BCM02618.1]
GT20
  MAFF301560_45010 (OtsA) [BCM05114.1]
  MAFF301560_41560 (Otsα-1) [BCM04769.1]
GT28
  MAFF301560_06490 (MurG) [BCM01262.1]
GT30
  MAFF301560_27920 (KdtA) [BCM03405.1]
GT32
  MAFF301560_38490 [BCM04462.1]
GT51
  MAFF301560_07170 (MtgA) [BCM01330.1]
  MAFF301560_04810 [BCM01094.1]
GT83
  MAFF301560_21000 [BCM02713.1]
  MAFF301560_45980 [BCM05211.1]
GT104
  MAFF301560_23690 [BCM02982.1]
GT119
  MAFF301560_06480 (FtsW) [BCM01261.1]
  MAFF301560_34660 (MrdB) [BCM04079.1]
GT121
  MAFF301560_13070 [BCM01920.1]
GT122
  MAFF301560_27980 [BCM03411.1]
GTnc
  MAFF301560_39410 (NfrB) [BCM04554.1]
PL3
  MAFF301560_07180 [BCM01331.1]
PLnc
  MAFF301560_44080 [BCM05021.1]
CE4
  MAFF301560_13910 [BCM02004.1]
CE4+GH153
  MAFF301560_37530 (HmsF) [BCM04366.1]
CE8
  MAFF301560_36130 [BCM04226.1]
CE11
  MAFF301560_06560 (LpxC) [BCM01269.1]
CBM32
  MAFF301560_37460 [BCM04359.1]
CBM48+GH13
  MAFF301560_37050 [BCM04318.1]
  MAFF301560_37070 (Glgb1) [BCM04320.1]
  MAFF301560_37060 [BCM04319.1]
CBM50
  MAFF301560_23650 [BCM02978.1]
  MAFF301560_22180 [BCM02831.1]
  MAFF301560_13630 [BCM01976.1]
  MAFF301560_34600 [BCM04073.1]
CBM63
  MAFF301560_26460 [BCM03259.1]

Name of this entry: Ralstonia solanacearum MAFF 301560.